Pectin degradation in Sporomusa malonica

Class: Glycan metabolism. Proteins placed by automatic annotation (unreviewed entries).

Sub-pathway: 2-dehydro-3-deoxy-D-gluconate from pectin
Step 4 of 5: 5-dehydro-4-deoxy-D-glucuronate isomerase (EC 5.3.1.17). Genes: kduI (SAMN04488500_12527, A0A1W2EJJ7)
  5-dehydro-4-deoxy-D-glucuronate = 3-deoxy-D-glycero-2,5-hexodiulosonate [RHEA:23896]
